Ribosome - Gloeobacter violaceus
KEGG pathway gvi03010
Organism: Gloeobacter violaceus (Prokaryotes > Bacteria > Cyanobacteriota > Gloeobacter)
Projected from a reference pathway through KEGG orthologs, so not all of it need apply to this organism.
Class: Genetic Information Processing > Translation

Genes:
* rrn16S: 16S ribosomal RNA [K01977]
* rrn23S: 23S ribosomal RNA [K01980]
* rrn5S: 5S ribosomal RNA [K01985]
* rps1 (glr0987): ORF_ID:glr0987 [K02945]
* rps2 (gll1830): ORF_ID:gll1830 [K02967]
* rps3 (gll3921): ORF_ID:gll3921 [K02982]
* rps4 (gll3572): ORF_ID:gll3572 [K02986]
* rps5 (gll3910): ORF_ID:gll3910 [K02988]
* rps6 (gsl0434): ORF_ID:gsl0434 [K02990]
* rps7 (glr3926): ORF_ID:glr3926 [K02992]
* rps8 (gll3913): ORF_ID:gll3913 [K02994]
* rps9 (glr4419): ORF_ID:glr4419 [K02996]
* rps10 (glr3929): ORF_ID:glr3929 [K02946]
* rps11 (gll3573): ORF_ID:gll3573 [K02948]
* rps12 (glr3925): ORF_ID:glr3925 [K02950]
* rps13 (gll3574): ORF_ID:gll3574 [K02952]
* rps14 (gsl3914): ORF_ID:gsl3914 [K02954]
* rps15 (gsl4026): ORF_ID:gsl4026 [K02956]
* rps16 (gsl2638): ORF_ID:gsl2638 [K02959]
* rps17 (gsl3918): ORF_ID:gsl3918 [K02961]
* rps18 (gsl3059): ORF_ID:gsl3059 [K02963]
* rps19 (gsr0904): ORF_ID:gsr0904 [K02965]
* rps20 (gll0160): ORF_ID:gll0160 [K02968]
* rps21 (gsl2529): ORF_ID:gsl2529 [K02970]
* rps21 (gsl2636): ORF_ID:gsl2636 [K02970]
* rpl1 (glr1600): ORF_ID:glr1600 [K02863]
* rpl2 (glr0903): ORF_ID:glr0903 [K02886]
* rpl3 (glr0085): ORF_ID:glr0085 [K02906]
* rpl4 (glr0086): ORF_ID:glr0086 [K02926]
* rpl5 (gll3915): ORF_ID:gll3915 [K02931]
* rpl6 (gll3912): ORF_ID:gll3912 [K02933]
* rpl9 (gll2632): ORF_ID:gll2632 [K02939]
* rpl10 (glr1601): ORF_ID:glr1601 [K02864]
* rpl11 (glr1599): ORF_ID:glr1599 [K02867]
* rpl12 (glr1602): ORF_ID:glr1602 [K02935]
* rpl13 (glr4418): ORF_ID:glr4418 [K02871]
* rpl14 (gll3917): ORF_ID:gll3917 [K02874]
* rpl15 (gll3909): ORF_ID:gll3909 [K02876]
* rpl16 (gll3920): ORF_ID:gll3920 [K02878]
* rpl17 (gll3570): ORF_ID:gll3570 [K02879]
* rpl18 (gll3911): ORF_ID:gll3911 [K02881]
* rpl19 (glr0828): ORF_ID:glr0828 [K02884]
* rpl20 (gll2784): ORF_ID:gll2784 [K02887]
* rpl21 (gll0825): ORF_ID:gll0825 [K02888]
* rpl22 (gll3922): ORF_ID:gll3922 [K02890]
* rpl23 (glr0087): ORF_ID:glr0087 [K02892]
* rpl24 (gll3916): ORF_ID:gll3916 [K02895]
* rpl25 (gll0399): ORF_ID:gll0399 [K02897]
* rpl27 (gsl0824): ORF_ID:gsl0824 [K02899]
* rpl28 (gsr3838): ORF_ID:gsr3838 [K02902]
* rpl29 (gsl3919): ORF_ID:gsl3919 [K02904]
* rpl31 (gsr4420): ORF_ID:gsr4420 [K02909]
* rpl32 (gsl0792): ORF_ID:gsl0792 [K02911]
* rpl33 (gsl3060): ORF_ID:gsl3060 [K02913]
* rpl34 (gsr1474): ORF_ID:gsr1474 [K02914]
* rpl35 (gsl2785): ORF_ID:gsl2785 [K02916]
* rpl36 (gsl3575): ORF_ID:gsl3575 [K02919]
